2885351.3 (emmamglass/ProbioticsAndWomensHealth): Lipopolysaccharide biosynthesis
Organism: Hominisplanchenecus faecis
4 reactions and 4 genes.
The model file names no subsystems; reactions are grouped by the subsystem or pathway that their identifiers have in BiGG, VMH, KEGG or MetaCyc, so a group may be only a fragment of its pathway.
Identifiers like btrh:F543_17070 are KEGG genes, often of other species, which seem to stand in for this genome's matching genes.

1. Endotoxin Synthesis (myristoyl transferase), EC 2.3.1.-
   kdo2-lipid a + ACP ⇌ Lauroyl-KDO2-lipid IV(A) + Myristoyl-ACP  (cytosol)
   Genes: btrh:F543_17070

2. Udp-2,3-Bis(3-Hydroxytetradecanoyl)Glucosamine:2,3-Bis-(3-Hydroxytetradecanoyl)-Alpha-D-Glucosaminyl-1-Phosphate 2,3-Bis(3-Hydroxytetradecanoyl)-Glucosaminyltransferase, EC 2.4.1.182
   UDP-2,3-bis(3-hydroxytetradecanoyl)glucosamine + Lipid X ⇌ Lipid A disaccharide + UDP  (cytosol)
   Genes: bacc:BRDCF_p905

3. (3R)-3-Hydroxymyristoyl-[Acyl-Carrier Protein]:Udp-3-O-[(3R)-3-Hydroxymyristoyl]-Alpha-D-Glucosamine N-Acetyltransferase, EC 2.3.1.191
   UDP-2,3-bis(3-hydroxytetradecanoyl)glucosamine + ACP ⇌ UDP-3-O-(beta-hydroxymyristoyl)-D-glucosamine + HMA  (cytosol)
   Genes: leu:Leucomu_01790

4. CTP:3-deoxy-D-manno-octulosonate cytidylyltransferase, EC 2.7.7.38
   KDO + CTP → CMP-KDO + PPi + H+  (cytosol)
   Genes: lyj:FKV23_08795

Genes: btrh:F543_17070, bacc:BRDCF_p905, leu:Leucomu_01790, lyj:FKV23_08795